Organism: Triticum aestivum
Source: MapMan bin assignment (PLAZA 5.0)

Genes assigned to this bin (6):
- LOC123152085 (spermidine synthase 1)
- LOC123152095 (spermidine synthase 1)
- LOC123157056 (spermidine synthase 1)
- LOC123162541 (spermidine synthase 1)
- LOC123165222 (spermidine synthase 1)
- LOC123165347 (spermidine synthase 1)

MapMan bin: Polyamine metabolism > spermidine biosynthesis > spermidine synthase
Identifier: 8.2.2
Parent bin: Polyamine metabolism > spermidine biosynthesis
